Organism: Carpinus fangiana
Source: MapMan bin assignment (PLAZA 5.0)

Genes assigned to this bin (3):
- Cfa002085
- Cfa005012
- Cfa018261

MapMan bin: Vesicle trafficking > post-Golgi trafficking > vesicle tethering > RAB-GTPase activities > G-class RAB GTPase
Identifier: 22.3.4.1.7
Parent bin: Vesicle trafficking > post-Golgi trafficking > vesicle tethering > RAB-GTPase activities
